Path2Models BMID000000140817: Pyrimidine metabolism
Organism: Pseudomonas brassicacearum (strain NFM421)
48 reactions and 45 genes.
The model assigns no subsystems; reactions are grouped by the KEGG pathway of their KEGG reaction, so a group may be only a fragment of its pathway. Arrows are two-way because the pipeline did not curate directions.

reaction | equation | compartment | EC | gene rule | PMID
ATP:UMP phosphotransferase | UDP + ADP <-> ATP + UMP(2-) | intracellular | 2.7.4.14, 2.7.4.22, 2.7.4.25, 2.7.4.4 | PSEBR_a1067 or PSEBR_a1553 | -
UMP:diphosphate phospho-alpha-D-ribosyltransferase | uracil + 5-phosphoribosyl diphosphate <-> diphosphate(3-) + UMP(2-) | intracellular | 2.4.2.9 | PSEBR_a3049 or PSEBR_a4744 or PSEBR_a5315 | -
Orotidine-5'-phosphate:diphosphate phospho-alpha-D-ribosyl-transferase | orotate + 5-phosphoribosyl diphosphate <-> diphosphate(3-) + orotidine 5'-phosphate(3-) | intracellular | 2.4.2.10 | PSEBR_a5525 | -
orotidine-5'-phosphate carboxy-lyase (UMP-forming) | H(+) + orotidine 5'-phosphate(3-) <-> CO(2) + UMP(2-) | intracellular | 4.1.1.23 | PSEBR_a4108 | -
Uridine 5'-monophosphate phosphohydrolase | H2O + UMP(2-) <-> uridine + phosphate | intracellular | 3.1.3.1, 3.1.3.2, 3.1.3.25, 3.1.3.31, 3.1.3.5, 3.1.4.16 | PSEBR_a1093 or PSEBR_a1609 | -
UDP-glucose glucophosphohydrolase | H2O + UDP-D-glucose(2-) <-> 2 H(+) + UMP(2-) + alpha-D-glucose 1-phosphate(2-) | intracellular | 3.6.1.45, 3.6.1.8, 3.6.1.9 | PSEBR_a4257 | -
Uridine triphosphate pyrophosphohydrolase | H(+) + diphosphate(3-) + UMP(2-) <-> UTP (3-) + H2O | intracellular | 3.1.3.31, 3.1.4.1, 3.6.1.19, 3.6.1.23, 3.6.1.8, 3.6.1.9 | PSEBR_a4257 or PSEBR_a5328 | -
UTP:RNA uridylyltransferase | diphosphate(3-) + A 3'-phosphopolynucleotide <-> UTP (3-) + A 3'-phosphopolynucleotide | intracellular | 2.7.7.48, 2.7.7.52, 2.7.7.6 | PSEBR_a5073 or PSEBR_a5094 or PSEBR_a5095 or PSEBR_a5531 | -
polyribonucleotide:phosphate uridylyltransferase | UDP + A 3'-phosphopolynucleotide <-> A 3'-phosphopolynucleotide + phosphate | intracellular | 2.7.7.8 | PSEBR_a781 | -
CTP:RNA cytidylyltransferase (DNA-directed) | A 3'-phosphopolynucleotide + CTP(3-) <-> diphosphate(3-) + A 3'-phosphopolynucleotide | intracellular | 2.7.7.48, 2.7.7.6 | PSEBR_a5073 or PSEBR_a5094 or PSEBR_a5095 or PSEBR_a5531 | -
polyribonucleotide:phosphate cytidylyltransferase | CDP + A 3'-phosphopolynucleotide <-> A 3'-phosphopolynucleotide + phosphate | intracellular | 2.7.7.8 | PSEBR_a781 | -
Deoxycytidine triphosphate:DNA deoxynucleotidyltransferase (DNA-directed) | diphosphate(3-) + DNA <-> dCTP(3-) + DNA | intracellular | 2.7.7.7 | PSEBR_a1080 or PSEBR_a1712 or PSEBR_a2 or PSEBR_a3283 or PSEBR_a40 or PSEBR_a4045 or PSEBR_a4560 or PSEBR_a4924 or PSEBR_a4953 or PSEBR_a5192 | -
2'-Deoxyuridine 5'-triphosphate:oxydized-thioredoxin 2'-oxidoreductase | thioredoxin + CTP(3-) <-> thioredoxin disulfide + H2O + dCTP(3-) | intracellular | 1.17.4.2 | PSEBR_a3142 | -
ATP:dCDP phosphotransferase | H(+) + ATP + dCDP <-> dCTP(3-) + ADP | intracellular | 2.7.4.6 | PSEBR_a932 | -
dCTP aminohydrolase | H(+) + H2O + dCTP(3-) <-> NH4(+) + dUTP(3-) | intracellular | 3.5.4.13, 3.5.4.14 | PSEBR_a1147 | -
2'-Deoxyuridine 5'-triphosphate:oxydized-thioredoxin 2'-oxidoreductase | thioredoxin disulfide + H2O + dUTP(3-) <-> UTP (3-) + thioredoxin | intracellular | 1.17.4.2 | PSEBR_a3142 | -
2'-Deoxyuridine 5'-diphosphate:oxidized-thioredoxin 2'-oxidoreductase | thioredoxin + UDP <-> thioredoxin disulfide + H2O + dUDP | intracellular | 1.17.4.1 | PSEBR_a4283 or PSEBR_a4328 | -
ATP:dUDP phosphotransferase | H(+) + ATP + dUDP <-> dUTP(3-) + ADP | intracellular | 2.7.4.6 | PSEBR_a932 | -
dUTP nucleotidohydrolase | H2O + dUTP(3-) <-> H(+) + diphosphate(3-) + dUMP | intracellular | 3.6.1.19, 3.6.1.23 | PSEBR_a5522 or PSEBR_a5328 | -
ATP:dUMP phosphotransferase | dUDP + ADP <-> dUMP + ATP | intracellular | 2.7.4.14, 2.7.4.22, 2.7.4.25, 2.7.4.4, 2.7.4.9, 2.7.4.- | PSEBR_a4046 | -
5,10-Methylenetetrahydrofolate:dUMP C-methyltransferase | (6R)-5,10-methylenetetrahydrofolate + dUMP <-> dTMP + dihydrofolate(2-) | intracellular | 2.1.1.45 | PSEBR_a242 | -
ATP:dTMP phosphotransferase | dTDP + ADP <-> dTMP + ATP | intracellular | 2.7.4.12, 2.7.4.9 | PSEBR_a4046 | -
Thymidylate 5'-phosphohydrolase | H2O + dTMP <-> thymidine + phosphate | intracellular | 3.1.3.35, 3.1.3.5 | PSEBR_a1093 or PSEBR_a1609 | -
deoxythymidine triphosphate:DNA deoxynucleotidyltransferase (DNA-directed) | diphosphate(3-) + DNA <-> dTTP(3-) + DNA | intracellular | 2.7.7.7 | PSEBR_a1080 or PSEBR_a1712 or PSEBR_a2 or PSEBR_a3283 or PSEBR_a40 or PSEBR_a4045 or PSEBR_a4560 or PSEBR_a4924 or PSEBR_a4953 or PSEBR_a5192 | -
ATP:dTDP phosphotransferase | H(+) + dTDP + ATP <-> dTTP(3-) + ADP | intracellular | 2.7.4.6 | PSEBR_a932 | -
CTP diphosphohydrolase (diphosphate-forming) | H2O + CTP(3-) <-> H(+) + diphosphate(3-) + CMP | intracellular | 3.6.1.-, 3.6.1.19, 3.6.1.8 | PSEBR_a4257 | -
NADPH:oxidized-thioredoxin oxidoreductase | H(+) + thioredoxin disulfide + NADPH <-> thioredoxin + NADP(+) | intracellular | 1.6.4.5, 1.8.1.9 | PSEBR_a3564 or PSEBR_a4717 | -
2'-Deoxycytidine diphosphate:oxidized-thioredoxin 2'-oxidoreductase | thioredoxin + CDP <-> thioredoxin disulfide + H2O + dCDP | intracellular | 1.17.4.1 | PSEBR_a4283 or PSEBR_a4328 | -
ATP:dCMP phosphotransferase | dCDP + ADP <-> dCMP(2-) + ATP | intracellular | 2.7.4.14, 2.7.4.25, 2.7.4.- | PSEBR_a1553 | -
2'-Deoxycytidine 5'-monophosphate phosphohydrolase | H2O + dCMP(2-) <-> 2'-deoxycytidine + phosphate | intracellular | 3.1.3.-, 3.1.3.5 | PSEBR_a1093 or PSEBR_a1609 | -
dCDP nucleotidohydrolase | H2O + dCDP <-> H(+) + dCMP(2-) + phosphate | intracellular | 3.6.1.12, 3.6.1.15, 3.6.1.19, 3.6.1.6, 3.6.1.9 | PSEBR_a1553 | -
ATP:UDP phosphotransferase | H(+) + UDP + ATP <-> UTP (3-) + ADP | intracellular | 2.7.4.6 | PSEBR_a932 | -
CTP aminohydrolase | H(+) + H2O + CTP(3-) <-> UTP (3-) + NH4(+) | intracellular | 3.5.4.13 | PSEBR_a1147 | -
UTP:ammonia ligase (ADP-forming) | 2 H(+) + CTP(3-) + ADP + phosphate <-> UTP (3-) + NH4(+) + ATP | intracellular | 6.3.4.2 | PSEBR_a1083 | -
Cytosine aminohydrolase | H(+) + H2O + cytosine <-> NH4(+) + uracil | intracellular | 3.5.4.1 | PSEBR_a3897 | -
5-Methylcytosine aminohydrolase | H(+) + H2O + 5-methylcytosine <-> NH4(+) + thymine | intracellular | 3.5.4.1 | PSEBR_a3897 | -
UTP:L-glutamine amido-ligase (ADP-forming) | 2 H(+) + CTP(3-) + ADP + L-glutamate + phosphate <-> UTP (3-) + H2O + ATP + L-glutamine zwitterion | intracellular | 6.3.4.2 | PSEBR_a1083 | -
hydrogen-carbonate:L-glutamine amido-ligase (ADP-forming, carbamate-phosphorylating) | H2O + 2 ATP + L-glutamine zwitterion + bicarbonate <-> 2 H(+) + carbamoyl phosphate(2-) + 2 ADP + L-glutamate + phosphate | intracellular | 6.3.5.5 | PSEBR_a767 or PSEBR_a768 | -
carbamoyl-phosphate:L-aspartate carbamoyltransferase | H(+) + N-carbamoyl-L-aspartate(2-) + phosphate <-> carbamoyl phosphate(2-) + L-aspartate(1-) | intracellular | 2.1.3.2 | PSEBR_a5316 | -
(S)-dihydroorotate:fumarate oxidoreductase | orotate + succinate(2-) <-> (S)-dihydroorotate + fumarate(2-) | intracellular | 1.3.98.1 | PSEBR_a1693 | -
(S)-dihydroorotate amidohydrolase | H2O + (S)-dihydroorotate <-> H(+) + N-carbamoyl-L-aspartate(2-) | intracellular | 3.5.2.3 | PSEBR_a4392 or PSEBR_a5317 | -
(S)-dihydroorotate:quinone oxidoreductase | orotate + a quinol <-> a quinone + (S)-dihydroorotate | intracellular | 1.3.5.2 | PSEBR_a1693 | -
(S)-dihydroorotate:NAD+ oxidoreductase | H(+) + NADH(2-) + orotate <-> (S)-dihydroorotate + NAD(+) | intracellular | 1.3.1.14, 1.3.3.2, 1.3.99.11 | PSEBR_a1693 | -
5,6-Dihydrouracil amidohydrolase | H2O + 5,6-dihydrouracil <-> H(+) + N-carbamoyl-beta-alaninate | intracellular | 3.5.2.2 | PSEBR_a3367 | -
ATP:CDP phosphotransferase | H(+) + CDP + ATP <-> CTP(3-) + ADP | intracellular | 2.7.4.3, 2.7.4.6 | PSEBR_a932 | -
ATP:CMP phosphotransferase | CDP + ADP <-> ATP + CMP | intracellular | 2.7.4.14, 2.7.4.25, 2.7.4.3 | PSEBR_a1553 | -
Cytidine-5'-monophosphate phosphohydrolase | H2O + CMP <-> cytidine + phosphate | intracellular | 3.1.3.1, 3.1.3.2, 3.1.3.5 | PSEBR_a1093 or PSEBR_a1609 | -
5,6-Dihydrothymine amidohydrolase | H2O + 5,6-dihydrothymine <-> H(+) + 3-ureido-isobutyrate | intracellular | 3.5.2.2 | PSEBR_a3367 | -